Menaquinone biosynthesis in Dermatobacter hominis Kera-3

Genome GCF_020715685.1 (Actinomycetota); 9 of 12 orthologous groups present.

- MenF, Isochorismate synthase (COG1169; EC 5.4.4.2): LH044_RS00385 (WP_227757815.1, 401 aa)
- MenD, 2-succinyl-5-enolpyruvyl-6-hydroxy-3-cyclohexene-1-carboxylate synthase (COG1165; EC 2.2.1.9): LH044_RS00375 (WP_227757813.1, 623 aa)
- MenH, 2-succinyl-6-hydroxy-2,4-cyclohexadiene-1-carboxylate synthase (COG0596; EC 4.2.99.20): LH044_RS00370 (WP_227757812.1, 269 aa), LH044_RS00380 (WP_227757814.1, 346 aa), LH044_RS00975 (WP_227757928.1, 330 aa), LH044_RS02445 (WP_227758208.1, 297 aa), LH044_RS02615 (WP_227758242.1, 257 aa), LH044_RS03340 (WP_227758384.1, 308 aa), LH044_RS03905 (WP_227758494.1, 283 aa), LH044_RS04365 (WP_227758581.1, 321 aa), LH044_RS04750 (WP_227758653.1, 380 aa), LH044_RS04820 (WP_227758661.1, 333 aa), LH044_RS05330 (WP_227758762.1, 583 aa), LH044_RS05335 (WP_227758763.1, 268 aa), LH044_RS05340 (WP_227758764.1, 275 aa), LH044_RS05370 (WP_227758770.1, 288 aa), LH044_RS07355 (WP_227759151.1, 333 aa), LH044_RS08600 (WP_227759617.1, 294 aa), LH044_RS08615 (WP_227759620.1, 314 aa), LH044_RS08840 (WP_255626097.1, 254 aa), LH044_RS09540 (WP_227759797.1, 257 aa), LH044_RS09860 (WP_227759859.1, 291 aa), LH044_RS12345 (WP_227755889.1, 583 aa), LH044_RS12380 (WP_227755896.1, 270 aa), LH044_RS12700 (WP_227755954.1, 224 aa), LH044_RS12705 (WP_227755955.1, 312 aa), LH044_RS14235 (WP_227756248.1, 301 aa), LH044_RS14520 (WP_227756301.1, 525 aa), LH044_RS15830 (WP_227756555.1, 288 aa), LH044_RS15875 (WP_227756564.1, 382 aa), LH044_RS16095 (WP_227756608.1, 326 aa), LH044_RS16305 (WP_227756646.1, 295 aa), LH044_RS16760 (WP_227756734.1, 249 aa), LH044_RS17295 (WP_227756839.1, 242 aa), LH044_RS17970 (WP_227756971.1, 286 aa), LH044_RS20020 (WP_227757411.1, 297 aa), LH044_RS20535 (WP_227757504.1, 285 aa), LH044_RS21260 (WP_227757638.1, 295 aa)
- MenE/FadK, O-succinylbenzoic acid-CoA ligase (COG0318; EC 6.2.1.26): LH044_RS00350 (WP_227757808.1, 407 aa), LH044_RS00400 (WP_227757818.1, 585 aa), LH044_RS00855 (WP_227757904.1, 884 aa), LH044_RS02640 (WP_227758247.1, 524 aa), LH044_RS02695 (WP_227758258.1, 559 aa), LH044_RS03580 (WP_227758432.1, 499 aa), LH044_RS03695 (WP_227758453.1, 544 aa), LH044_RS03785 (WP_227758471.1, 525 aa), LH044_RS03795 (WP_227760060.1, 507 aa), LH044_RS03855 (WP_227758484.1, 519 aa), LH044_RS03970 (WP_309568862.1, 556 aa), LH044_RS04710 (WP_227758645.1, 543 aa), LH044_RS05285 (WP_227758753.1, 542 aa), LH044_RS05420 (WP_227758780.1, 532 aa), LH044_RS05990 (WP_227758890.1, 582 aa), LH044_RS07305 (WP_227759141.1, 550 aa), LH044_RS08905 (WP_227759675.1, 569 aa), LH044_RS09620 (WP_227759813.1, 537 aa), LH044_RS09670 (WP_227759823.1, 541 aa), LH044_RS09705 (WP_227759828.1, 549 aa), LH044_RS09795 (WP_227759846.1, 511 aa), LH044_RS09930 (WP_227759873.1, 542 aa), LH044_RS09950 (WP_227759877.1, 503 aa), LH044_RS10685 (WP_227760096.1, 558 aa), LH044_RS11655 (WP_227755758.1, 497 aa), LH044_RS15695 (WP_227756530.1, 523 aa), LH044_RS16670 (WP_227756716.1, 548 aa), LH044_RS17065 (WP_227756794.1, 544 aa), LH044_RS17110 (WP_227756802.1, 504 aa), LH044_RS17140 (WP_227756808.1, 507 aa), LH044_RS17170 (WP_227756814.1, 510 aa), LH044_RS17185 (WP_227756817.1, 557 aa), LH044_RS18080 (WP_227756991.1, 565 aa), LH044_RS18295 (WP_227757029.1, 559 aa), LH044_RS20670 (WP_227757529.1, 520 aa), LH044_RS20845 (WP_227757563.1, 557 aa)
- MenB, 1,4-dihydroxy-2-naphthoyl-CoA synthase (COG0447; EC 4.1.3.36): LH044_RS18790 (WP_227757156.1, 313 aa)
- FadM, 1,4-dihydroxy-2-naphthoyl-CoA hydrolase (COG0824; EC 3.1.2.28): LH044_RS01535 (WP_227758036.1, 139 aa)
- MenA, 1,4-dihydroxy-2-naphthoate polyprenyltransferase (COG1575; EC 2.5.1.74): LH044_RS00365 (WP_227757811.1, 357 aa)
- Add, 6-amino-6-deoxyfutalosine deaminase (COG1816; EC 3.5.4.40): LH044_RS00960 (WP_227757925.1, 357 aa), LH044_RS09400 (WP_227759769.1, 337 aa), LH044_RS10570 (WP_227759996.1, 331 aa), LH044_RS18460 (WP_227757062.1, 377 aa), LH044_RS19420 (WP_227757292.1, 359 aa)
- MtnN, Futalosine hydrolase (COG0775; EC 3.2.2.26): LH044_RS17010 (WP_227756783.1, 232 aa)
Not found in this genome: MenC (COG1441), MqnA (COG1427), MqnD (COG2107)
